Gut microbiome atlas model msp_1873: genome-scale metabolic model of unclassified Clostridiales 2 (metagenomic species pangenome msp_1873)
An automatically built model of a metagenomic species pangenome from the Human Gut Microbiome Atlas. It has no gene rules.

The model has 1122 reactions, 1125 metabolites and 0 genes. Metabolites by compartment: cytosol 996, boundary 128, extracellularC 1.
The model file names no subsystems; reactions are grouped by the subsystem or pathway that their identifiers have in BiGG, VMH, KEGG or MetaCyc, so a group may be only a fragment of its pathway.

Subsystems (reactions, genes):
- Reactions with no subsystem: 364, 0
- Transport: 139, 0
- Exchange and demand reactions: 121, 0
- Purine metabolism: 45, 0
- Fatty acid biosynthesis: 41, 0
- Pyrimidine metabolism: 36, 0
- Cysteine and methionine metabolism: 27, 0
- Aminoacyl-tRNA biosynthesis: 16, 0
- Glycolysis / Gluconeogenesis: 15, 0
- One carbon pool by folate: 13, 0
- Lysine biosynthesis: 12, 0
- Arginine and proline metabolism: 11, 0
- Starch and sucrose metabolism: 11, 0
- Porphyrin and chlorophyll metabolism: 11, 0
- Terpenoid backbone biosynthesis: 11, 0
- Amino sugar and nucleotide sugar metabolism: 10, 0
- Thiamine metabolism: 10, 0
- Peptidoglycan biosynthesis: 10, 0
- Nicotinate and nicotinamide metabolism: 9, 0
- Alanine, aspartate and glutamate metabolism: 9, 0
- Glycine, serine and threonine metabolism: 9, 0
- Phenylalanine, tyrosine and tryptophan biosynthesis: 9, 0
- Glycerolipid metabolism: 9, 0
- Pentose phosphate pathway: 9, 0
- Propanoate metabolism: 8, 0
- Pyruvate metabolism: 7, 0
- Galactose metabolism: 6, 0
- Glyoxylate and dicarboxylate metabolism: 6, 0
- Benzoate degradation: 6, 0
- Pantothenate and CoA biosynthesis: 5, 0
- Riboflavin metabolism: 5, 0
- Ubiquinone and other terpenoid-quinone biosynthesis: 5, 0
- Glycerophospholipid metabolism: 5, 0
- Methane metabolism: 4, 0
- Phenylalanine metabolism: 4, 0
- Glutathione metabolism: 4, 0
- Tryptophan metabolism: 4, 0
- Tyrosine metabolism: 4, 0
- Drug metabolism - other enzymes: 4, 0
- Vitamin B6 metabolism: 3, 0
- Taurine and hypotaurine metabolism: 3, 0
- D-Glutamine and D-glutamate metabolism: 3, 0
- Sulfur metabolism: 3, 0
- Nitrogen metabolism: 3, 0
- Sphingolipid metabolism: 3, 0
- Selenocompound metabolism: 3, 0
- Streptomycin biosynthesis: 2, 0
- Citrate cycle (TCA cycle): 2, 0
- D-Alanine metabolism: 2, 0
- beta-Alanine metabolism: 2, 0
- Carbon fixation in photosynthetic organisms: 2, 0
- Inositol phosphate metabolism: 2, 0
- Valine, leucine and isoleucine biosynthesis: 2, 0
- Cyanoamino acid metabolism: 2, 0
- Fructose and mannose metabolism: 2, 0
- Phenylpropanoid biosynthesis: 2, 0
- Naphthalene degradation: 2, 0
- Arachidonic acid metabolism: 2, 0
- Fatty Acid Degradation: 2, 0
- Ascorbate and aldarate metabolism: 2, 0
- Lipoic acid metabolism: 2, 0
- Chloroalkane and chloroalkene degradation: 2, 0
- (aminomethyl)phosphonate degradation: 1, 0
- superoxide radicals degradation: 1, 0
- Pentose and glucuronate interconversions: 1, 0
- S-methyl-5-thio-alpha-D-ribose 1-phosphate degradation II: 1, 0
- Butanoate metabolism: 1, 0
- Toluene degradation: 1, 0
- Synthesis and degradation of ketone bodies: 1, 0
- succinoglycan biosynthesis: 1, 0
- L-lysine biosynthesis I: 1, 0
- Lysine degradation: 1, 0
- Histidine metabolism: 1, 0
- methylglyoxal degradation VI: 1, 0
- superpathway of seleno-compound metabolism: 1, 0
- Caprolactam degradation: 1, 0
- Phosphonate and phosphinate metabolism: 1, 0
- D-Arginine and D-ornithine metabolism: 1, 0
- lactose degradation II: 1, 0
- Biosynthesis of ansamycins: 1, 0
- glycine betaine biosynthesis IV (from glycine): 1, 0
- long-chain fatty acid activation: 1, 0
- Ether lipid metabolism: 1, 0
- Glycosphingolipid biosynthesis - ganglio series: 1, 0
- UREA CYCLE: 1, 0
- vancomycin resistance I: 1, 0
- Biosynthesis of unsaturated fatty acids: 1, 0
- enterobacterial common antigen biosynthesis: 1, 0
- superpathway of fatty acid biosynthesis II (plant): 1, 0
- palmitate biosynthesis I (animals and fungi): 1, 0
- Xylene degradation: 1, 0
- superpathway of phospholipid biosynthesis I (bacteria): 1, 0
- Fluorobenzoate degradation: 1, 0
- sulfide oxidation III (persulfide dioxygenase): 1, 0
- Limonene and pinene degradation: 1, 0
- ATP biosynthesis: 1, 0
- L-leucine degradation I: 1, 0

Biomass reaction Biomass_Bacteria: 54.613 H2O + 59.98 ATP + 0.001787 NAD + 4.5e-05 NADH + 0.000335 NADPH + 0.000112 NADP + 0.000168 CoA + 0.01128 NH3 + 0.000223 FAD + 0.000223 Pyridoxal phosphate + 0.000223 S-Adenosyl-L-methionine + 0.000279 Acetyl-CoA + 0.2557 L-Glutamate + 0.000223 Heme + 0.003008 Mn2+ + 0.5953 Glycine + 0.003008 Zn2+ + 0.4991 L-Alanine + 0.2091 GTP + 0.3334 L-Lysine + 0.2342 L-Aspartate + 0.000223 GSH + 0.00376 Sulfate + 0.2874 L-Arginine + 0.1298 CTP + 0.2557 L-Glutamine + 0.2097 L-Serine + 0.000223 TPP + 0.003008 Cu2+ + 0.1493 L-Methionine + 0.1401 UTP + 0.004512 Ca2+ + 0.05523 L-Tryptophan + 0.18 L-Phenylalanine + 0.134 L-Tyrosine + 3.1e-05 Malonyl-CoA + 9.8e-05 Succinyl-CoA + 0.08899 L-Cysteine + 0.000223 Tetrahydrofolate + 0.004512 Cl- + 0.4378 L-Leucine + 0.02481 dATP + 0.03327 Putrescine + 0.0921 L-Histidine + 0.000223 5-10-Methylenetetrahydrofolate + 0.2148 L-Proline + 0.2342 L-Asparagine + 0.003008 Co2+ + 0.4119 L-Valine + 0.2465 L-Threonine + 0.000223 10-Formyltetrahydrofolate + 0.000223 Chorismate + 0.000223 Riboflavin + 0.02561 dGTP + 0.007519 Mg + 0.006744 Spermidine + 0.2823 L-Isoleucine + 0.000223 5-Methyltetrahydrofolate + 0.02561 dCTP + 0.02481 TTP + 0.000223 Siroheme + 5.5e-05 Bactoprenyl diphosphate + 0.006767 Fe2+ + 0.006767 fe3 + 0.001345 two linked disacharide tripeptide murein units (uncrosslinked, middle of chain) + 0.000605 two disacharide linked murein units, tripeptide crosslinked tetrapeptide (A2pm->D-ala) (middle of chain) + 0.005381 two linked disacharide tetrapeptide murein units (uncrosslinked, middle of chain) + 0.005448 two disacharide linked murein units, tetrapeptide corsslinked tetrapeptide (A2pm->D-ala) (middle of chain) + 0.000673 three disacharide linked murein units (tetrapeptide crosslinked tetrapeptide (A2pm->D-ala) & tetrapeptide corsslinked tetrapeptide (A2pm->D-ala)) (middle of chain) => 59.81 ADP + 58.8062 Phosphate + 0.7498 PPi + 59.81 H+ + Biomass